One subsystem of AGORA2 Corynebacterium aurimucosum ATCC 700975, a genome-scale metabolic model of Corynebacterium aurimucosum ATCC 700975, version 2.01: 6 reactions and 8 genes.

reaction | equation | compartment | EC | gene rule | PMID
L-arabinitol:NADP oxidoreductase | L-arabinitol + NADP+ ⇌ L-arabinose + H+ + NADPH | cytosol | 1.1.1.21 | g.2212.peg.1744 or g.2212.peg.2142 | -
L-arabinose isomerase | L-arabinose ⇌ L-Ribulose | cytosol | 5.3.1.4 | g.2212.peg.2437 | -
D ribose aldose ketose isomerase | D-ribose ⇌ D-ribulose | cytosol | - | g.2212.peg.1589 | -
L-ribulose-5-phosphate 3-epimerase | L-Ribulose 5-phosphate ⇌ L-Xylulose 5-phosphate | cytosol | 5.1.3.22, 5.-.-.- | 548476.7.143_38.peg | -
UDPglucoseNAD+ oxidoreductase | H2O + 2 NAD+ + UDPglucose ⇌ 3 H+ + 2 NADH + UDP-D-glucuronate | cytosol | 1.1.1.22 | g.2212.peg.627 or g.2212.peg.1647 | -
xylose isomerase | aldehydo-D-xylose ⇌ D-xylulose | cytosol | 5.3.1.5 | g.2212.peg.2015 | -

Subsystem: Pentose and glucuronate interconversions